Organism: Setaria italica
Source: MapMan bin assignment (PLAZA 5.0)

Mannan O-acetyltransferase (2):
Seita.4G166700, Seita.3G077200

Endo-beta-1,4-mannanase (8):
Seita.8G012300, Seita.3G288600, Seita.1G331700, Seita.5G316000, Seita.7G302800, Seita.5G260400, Seita.9G021900, Seita.4G137000

MapMan bin: Cell wall organisation > hemicellulose > heteromannan > modification and degradation
Identifier: 21.2.3.2
Parent bin: Cell wall organisation > hemicellulose > heteromannan
Child terms with annotated genes: Cell wall organisation > hemicellulose > heteromannan > modification and degradation > mannan O-acetyltransferase (MOAT) (2); Cell wall organisation > hemicellulose > heteromannan > modification and degradation > endo-beta-1,4-mannanase (8)
